MapMan bin: Lipid metabolism > fatty acid biosynthesis > mitochondrial fatty acid synthase (mtFAS) system > malonyl-CoA:ACP transacylase (MCAT)
Species: Chara braunii
Database: MapMan bin assignment (PLAZA 5.0)
Identifier: 5.1.5.4
Parent bin: Lipid metabolism > fatty acid biosynthesis > mitochondrial fatty acid synthase (mtFAS) system

Genes assigned to this bin (1):
- CBR_g33923
